Pathway: Streptomycin biosynthesis - Luteibacter rhizovicinus DSM 16549
KEGG pathway lrz00521
Organism: Luteibacter rhizovicinus DSM 16549 (Prokaryotes > Bacteria > other Gammaproteobacteria > Luteibacter)
Projected from a reference pathway through KEGG orthologs, so not all of it need apply to this organism.
Class: Metabolism > Biosynthesis of other secondary metabolites

## dTDP-L-Rha biosynthesis, Glc-1P => dTDP-L-Rha (module M00793, complete in this genome)
1. D-Glucose 1-phosphate => dTDP-glucose. dTTP + D-Glucose 1-phosphate <=> Diphosphate + dTDP-glucose (R02328, EC 2.7.7.24). Catalysed by glucose-1-phosphate thymidylyltransferase: BJI69_11310.
2. dTDP-glucose => dTDP-4-oxo-6-deoxy-D-glucose. dTDP-glucose <=> dTDP-4-oxo-6-deoxy-D-glucose + H2O (R06513, EC 4.2.1.46). Catalysed by dTDP-glucose 4,6-dehydratase: BJI69_11315.
3. dTDP-4-oxo-6-deoxy-D-glucose <=> dTDP-4-dehydro-beta-L-rhamnose (R06514, EC 5.1.3.13). Catalysed by dTDP-4-dehydrorhamnose 3,5-epimerase: BJI69_11305.
4. dTDP-4-dehydro-beta-L-rhamnose => dTDP-L-rhamnose. dTDP-L-rhamnose + NADP+ <=> dTDP-4-dehydro-beta-L-rhamnose + NADPH + H+ (R02777, EC 1.1.1.133). Catalysed by dTDP-4-dehydrorhamnose reductase: BJI69_11300.

## Further reactions
D-Glucose 1-phosphate <=> D-Glucose 6-phosphate (R08639, EC 5.4.2.2). Catalysed by phosphoglucomutase: BJI69_18620; phosphomannomutase / phosphoglucomutase: BJI69_08495, BJI69_11355.
1D-myo-Inositol 3-phosphate => myo-Inositol. 1D-myo-Inositol 3-phosphate + H2O <=> myo-Inositol + Orthophosphate (R01187, EC 3.1.3.25). Catalysed by myo-inositol-1(or 4)-monophosphatase: BJI69_11690.
myo-Inositol => 2,4,6/3,5-Pentahydroxycyclohexanone. myo-Inositol + NAD+ <=> 2,4,6/3,5-Pentahydroxycyclohexanone + NADH + H+ (R01183, EC 1.1.1.18). Catalysed by myo-inositol 2-dehydrogenase / D-chiro-inositol 1-dehydrogenase: BJI69_10865, BJI69_10870.
D-Glucose => D-Glucose 6-phosphate. ATP + D-Glucose <=> ADP + D-Glucose 6-phosphate (R00299, EC 2.7.1.2). Catalysed by glucokinase: BJI69_05395, BJI69_07845.

## Modules complete in this genome
dTDP-L-Rha biosynthesis, Glc-1P => dTDP-L-Rha (M00793)
